Organism: Homo sapiens
Evidence: text mining, prediction, high-throughput screens or automatic expansion of pathway diagrams; not curated as such by hand

Text-mined or predicted regulation:
1. Transcription factors without a cited paper, each regulates transcription of [this gene product]: CTCF, E2F1, EGR1, ESR1, ETS1, FOS, FOXA1, GATA2, GATA3, MITF, SOX2, STAT1, TFAP2C, ZNF263 [PAZAR, DoRothEA confidence D]; E2F5, ETV1, FOXP2, HINFP, TEAD2, TFDP1, ZNF589, ZNF766 [ReMap, DoRothEA confidence D]

Target: PPP4R1L
Identifier: Q9P1A2
Protein name: Putative serine/threonine-protein phosphatase 4 regulatory subunit 1-like